Transport in Methylophilus sp. Leaf414
Subsystem of Methylophilus_sp__Leaf414_SEED_model (roschlec/phdproject), a genome-scale metabolic model of Methylophilus sp. Leaf414. It holds 84 reactions and 63 genes.
The model file names no subsystems; reactions are grouped by the subsystem or pathway that their identifiers have in BiGG, VMH, KEGG or MetaCyc, so a group may be only a fragment of its pathway.

1. nitrite transport in via proton symport reversible
   H+ [extracellular_0] + Nitrite [extracellular_0] <-> H+ [cytosol_0] + Nitrite [cytosol_0]
   Genes: fig|6666666.367529.peg.2011

2. Nitrate reductase (Menaquinol-8)
   2 H+ [cytosol_0] + Nitrate [cytosol_0] + Menaquinol 8 [cytosol_0] <-> H2O [cytosol_0] + 2 H+ [extracellular_0] + Nitrite [cytosol_0] + Menaquinone 8 [cytosol_0]
   Genes: fig|6666666.367529.peg.2009

3. hydrogenase (ubiquinone-8: 2 protons), EC 1.18.99.1
   2 H+ [cytosol_0] + H2 [cytosol_0] + Ubiquinone-8 [cytosol_0] -> 2 H+ [extracellular_0] + Ubiquinol-8 [cytosol_0]
   Genes: unknown genes and fig|6666666.367529.peg.318 and unknown genes

4. Lead (Pb+2) ABC transporter
   H2O [cytosol_0] + ATP [cytosol_0] + Pb [cytosol_0] -> ADP [cytosol_0] + Phosphate [cytosol_0] + H+ [cytosol_0] + Pb [extracellular_0]
   Genes: fig|6666666.367529.peg.2769

5. oligopeptide transporting ATPase, EC 3.6.3.23, 3.A.1.5.-
   H2O [cytosol_0] + ATP [cytosol_0] + L-alanylglycine [extracellular_0] -> ADP [cytosol_0] + Phosphate [cytosol_0] + H+ [cytosol_0] + L-alanylglycine [cytosol_0]
   Genes: fig|6666666.367529.peg.190 or fig|6666666.367529.peg.505 or fig|6666666.367529.peg.509 or fig|6666666.367529.peg.57

6. Dipeptide transport via ABC system (ala-thr), EC 3.A.1.5.-
   H2O [cytosol_0] + ATP [cytosol_0] + ala-L-Thr-L [extracellular_0] -> ADP [cytosol_0] + Phosphate [cytosol_0] + H+ [cytosol_0] + ala-L-Thr-L [cytosol_0]
   Genes: fig|6666666.367529.peg.190 or fig|6666666.367529.peg.505 or fig|6666666.367529.peg.509 or fig|6666666.367529.peg.57

7. phosphate ABC transporter permease protein
   PPi [cytosol_0] + H+ [cytosol_0] -> PPi [extracellular_0] + H+ [extracellular_0]
   Genes: fig|6666666.367529.peg.447 or fig|6666666.367529.peg.337

8. Dipeptide transport via ABC system (ala-glu), EC 3.A.1.5.-
   H2O [cytosol_0] + ATP [cytosol_0] + ala-L-glu-L [extracellular_0] -> ADP [cytosol_0] + Phosphate [cytosol_0] + H+ [cytosol_0] + ala-L-glu-L [cytosol_0]
   Genes: fig|6666666.367529.peg.190 or fig|6666666.367529.peg.505 or fig|6666666.367529.peg.509 or fig|6666666.367529.peg.57

9. salicin transport via PEP:Pyr PTS
   Phosphoenolpyruvate [cytosol_0] + Salicin [extracellular_0] <-> Pyruvate [cytosol_0] + Salicin-6P [cytosol_0]
   Genes: unknown gene and fig|6666666.367529.peg.1210 and unknown genes

10. D-glucosamine transport via PEP:Pyr PTS
   Phosphoenolpyruvate [cytosol_0] + GLUM [extracellular_0] <-> Pyruvate [cytosol_0] + D-Glucosamine phosphate [cytosol_0]
   Genes: fig|6666666.367529.peg.1210 and unknown gene

11. D-fructose transport via PEP:Pyr PTS
   Phosphoenolpyruvate [cytosol_0] + D-Fructose [extracellular_0] <-> Pyruvate [cytosol_0] + D-fructose-1-phosphate [cytosol_0]
   Genes: unknown genes and fig|6666666.367529.peg.1210 and unknown genes

12. mannitol transport via PEP:Pyr PTS
   Phosphoenolpyruvate [cytosol_0] + D-Mannitol [extracellular_0] <-> Pyruvate [cytosol_0] + D-mannitol-1-phosphate [cytosol_0]
   Genes: unknown gene and fig|6666666.367529.peg.1210 and unknown genes

13. maltose transport via PEP:Pyr PTS
   Phosphoenolpyruvate [cytosol_0] + Maltose [extracellular_0] <-> Pyruvate [cytosol_0] + maltose-6-phosphate [cytosol_0]
   Genes: unknown genes and fig|6666666.367529.peg.1210

14. sucrose transport via PEP:Pyr PTS
   Phosphoenolpyruvate [cytosol_0] + Sucrose [extracellular_0] <-> Pyruvate [cytosol_0] + 6-Phosphosucrose [cytosol_0]
   Genes: unknown gene and fig|6666666.367529.peg.1210 and unknown genes

15. Galactitol transport via PEP:Pyr PTS
   Phosphoenolpyruvate [cytosol_0] + Dulcose [extracellular_0] <-> Pyruvate [cytosol_0] + Galactitol 1-phosphate [cytosol_0]
   Genes: unknown gene and fig|6666666.367529.peg.1210 and unknown genes

16. N-Acetyl-D-glucosamine transport via PEP:Pyr PTS
   Phosphoenolpyruvate [cytosol_0] + N-Acetyl-D-glucosamine [extracellular_0] <-> Pyruvate [cytosol_0] + N-Acetyl-D-glucosamine 6-phosphate [cytosol_0]
   Genes: unknown genes and fig|6666666.367529.peg.1210

17. arbutin transport via PEP:Pyr PTS
   Phosphoenolpyruvate [cytosol_0] + Ursin [extracellular_0] <-> Pyruvate [cytosol_0] + Arbutin-6P [cytosol_0]
   Genes: fig|6666666.367529.peg.1210 and unknown genes

18. D-sorbitol transport via PEP:Pyr PTS
   Phosphoenolpyruvate [cytosol_0] + Sorbitol [extracellular_0] <-> Pyruvate [cytosol_0] + Sorbitol 6-phosphate [cytosol_0]
   Genes: unknown gene and fig|6666666.367529.peg.1210 and unknown genes

19. D-mannose transport via PEP:Pyr PTS
   Phosphoenolpyruvate [cytosol_0] + D-Mannose [extracellular_0] <-> Pyruvate [cytosol_0] + D-mannose-6-phosphate [cytosol_0]
   Genes: unknown genes and fig|6666666.367529.peg.1210

20. D glucose transport via PEP Pyr PTS
   D-Glucose [extracellular_0] + Phosphoenolpyruvate [cytosol_0] <-> Pyruvate [cytosol_0] + D-glucose-6-phosphate [cytosol_0]
   Genes: unknown genes and fig|6666666.367529.peg.1210

21. trehalose transport via PEP:Pyr PTS
   Phosphoenolpyruvate [cytosol_0] + TRHL [extracellular_0] <-> Pyruvate [cytosol_0] + Trehalose 6-phosphate [cytosol_0]
   Genes: fig|6666666.367529.peg.1210 and unknown genes

22. Cadmium translocating P type ATPase, EC 3.6.3.3, 3.6.3.46, 3.A.3.-.-
   H2O [cytosol_0] + ATP [cytosol_0] + Cd2+ [cytosol_0] -> ADP [cytosol_0] + Phosphate [cytosol_0] + H+ [cytosol_0] + Cd2+ [extracellular_0]
   Genes: fig|6666666.367529.peg.2769

23. cadminum transport out via antiport
   H+ [extracellular_0] + K+ [extracellular_0] + Cd2+ [cytosol_0] <-> H+ [cytosol_0] + K+ [cytosol_0] + Cd2+ [extracellular_0]
   Genes: fig|6666666.367529.peg.2300

24. Cob(1)alamin transport via ABC system, EC 3.6.3.33
   H2O [cytosol_0] + ATP [cytosol_0] + Cbl [extracellular_0] -> ADP [cytosol_0] + Phosphate [cytosol_0] + H+ [cytosol_0] + Cbl [cytosol_0]
   Genes: unknown gene and (fig|6666666.367529.peg.1314 or fig|6666666.367529.peg.2431) and unknown genes

25. H2Ot5
   H2O [cytosol_0] -> H2O [extracellular_0]
   Genes: unknown gene

26. Na plus glutamate symport
   L-Glutamate [extracellular_0] + Na+ [extracellular_0] <-> L-Glutamate [cytosol_0] + Na+ [cytosol_0]
   Genes: fig|6666666.367529.peg.2679

27. calcium transport in/out via proton antiporter, EC 2.A.19.-.-
   Ca2+ [cytosol_0] + H+ [extracellular_0] <-> Ca2+ [extracellular_0] + H+ [cytosol_0]
   Genes: fig|6666666.367529.peg.1774

28. nonpolar amino acid transporting ATPase, EC 3.6.3.22
   H2O [cytosol_0] + ATP [cytosol_0] + L-Leucine [extracellular_0] -> ADP [cytosol_0] + Phosphate [cytosol_0] + H+ [cytosol_0] + L-Leucine [cytosol_0]
   Genes: fig|6666666.367529.peg.803 or fig|6666666.367529.peg.806 or fig|6666666.367529.peg.808 or fig|6666666.367529.peg.807

29. oligopeptide transporting ATPase, EC 3.6.3.23, 3.A.1.5.-
   H2O [cytosol_0] + ATP [cytosol_0] + Cys-Gly [extracellular_0] -> ADP [cytosol_0] + Phosphate [cytosol_0] + H+ [cytosol_0] + Cys-Gly [cytosol_0]
   Genes: fig|6666666.367529.peg.190 or fig|6666666.367529.peg.505 or fig|6666666.367529.peg.509 or fig|6666666.367529.peg.57

30. Ammonia transport via diffusion
   NH3 [extracellular_0] <-> NH3 [cytosol_0]
   Genes: fig|6666666.367529.peg.1984 or fig|6666666.367529.peg.1169

31. iron (II) transport via ABC system
   H2O [cytosol_0] + ATP [cytosol_0] + Fe2+ [extracellular_0] -> ADP [cytosol_0] + Phosphate [cytosol_0] + H+ [cytosol_0] + Fe2+ [cytosol_0]
   Genes: fig|6666666.367529.peg.618

32. oligopeptide transporting ATPase, EC 3.6.3.23, 3.A.1.5.-
   H2O [cytosol_0] + ATP [cytosol_0] + Gly-Met [extracellular_0] -> ADP [cytosol_0] + Phosphate [cytosol_0] + H+ [cytosol_0] + Gly-Met [cytosol_0]
   Genes: fig|6666666.367529.peg.190 or fig|6666666.367529.peg.505 or fig|6666666.367529.peg.509 or fig|6666666.367529.peg.57

33. phosphate transporting ATPase, EC 3.6.3.27, 3.A.1.7.-, 7.3.2.1
   H2O [cytosol_0] + ATP [cytosol_0] + Phosphate [extracellular_0] <-> ADP [cytosol_0] + 2 Phosphate [cytosol_0] + H+ [cytosol_0]
   Genes: fig|6666666.367529.peg.451 and fig|6666666.367529.peg.449 and fig|6666666.367529.peg.450 and fig|6666666.367529.peg.448

34. cytochrome oxidase bo3 (ubiquinol-8: 2.5 protons)
   0.5 O2 [cytosol_0] + 2.5 H+ [cytosol_0] + Ubiquinol-8 [cytosol_0] -> H2O [cytosol_0] + 2.5 H+ [extracellular_0] + Ubiquinone-8 [cytosol_0]
   Genes: (fig|6666666.367529.peg.318 and fig|6666666.367529.peg.319) or (fig|6666666.367529.peg.2286 and unknown genes and fig|6666666.367529.peg.1019 and unknown genes and fig|6666666.367529.peg.1396)

35. Hexadecanoate transport via proton symport
   H+ [extracellular_0] + Palmitate [extracellular_0] <-> H+ [cytosol_0] + Palmitate [cytosol_0]
   Genes: fig|6666666.367529.peg.1532

36. oligopeptide transporting ATPase, EC 3.6.3.23, 3.A.1.5.-
   H2O [cytosol_0] + ATP [cytosol_0] + ala-L-asp-L [extracellular_0] -> ADP [cytosol_0] + Phosphate [cytosol_0] + H+ [cytosol_0] + ala-L-asp-L [cytosol_0]
   Genes: fig|6666666.367529.peg.190 or fig|6666666.367529.peg.505 or fig|6666666.367529.peg.509 or fig|6666666.367529.peg.57

37. Gly-Phe ABC transporters, EC 3.A.1.5.-
   H2O [cytosol_0] + ATP [cytosol_0] + Gly-Phe [extracellular_0] -> ADP [cytosol_0] + Phosphate [cytosol_0] + H+ [cytosol_0] + Gly-Phe [cytosol_0]
   Genes: fig|6666666.367529.peg.190 or fig|6666666.367529.peg.505 or fig|6666666.367529.peg.509 or fig|6666666.367529.peg.57

38. Gly-Cys ABC transporters, EC 3.A.1.5.-
   H2O [cytosol_0] + ATP [cytosol_0] + Gly-Cys [extracellular_0] -> ADP [cytosol_0] + Phosphate [cytosol_0] + H+ [cytosol_0] + Gly-Cys [cytosol_0]
   Genes: fig|6666666.367529.peg.190 or fig|6666666.367529.peg.505 or fig|6666666.367529.peg.509 or fig|6666666.367529.peg.57

39. NADH dehydrogenase (ubiquinone-8 & 3.5 protons), EC 1.6.5.3
   NADH [cytosol_0] + 4.5 H+ [cytosol_0] + Ubiquinone-8 [cytosol_0] <-> NAD [cytosol_0] + 3.5 H+ [extracellular_0] + Ubiquinol-8 [cytosol_0]
   Genes: fig|6666666.367529.peg.474 and fig|6666666.367529.peg.475 and fig|6666666.367529.peg.485 and fig|6666666.367529.peg.478 and fig|6666666.367529.peg.484 and fig|6666666.367529.peg.483 and fig|6666666.367529.peg.482 and fig|6666666.367529.peg.480 and fig|6666666.367529.peg.473 and fig|6666666.367529.peg.477 and fig|6666666.367529.peg.481 and fig|6666666.367529.peg.479 and fig|6666666.367529.peg.486 and fig|6666666.367529.peg.476

40. oligopeptide transporting ATPase, EC 3.6.3.23, 3.A.1.5.-
   H2O [cytosol_0] + ATP [cytosol_0] + Gly-Gln [extracellular_0] -> ADP [cytosol_0] + Phosphate [cytosol_0] + H+ [cytosol_0] + Gly-Gln [cytosol_0]
   Genes: fig|6666666.367529.peg.190 or fig|6666666.367529.peg.505 or fig|6666666.367529.peg.509 or fig|6666666.367529.peg.57

41. D-galactose transport in via proton symport
   H+ [extracellular_0] + Galactose [extracellular_0] <-> H+ [cytosol_0] + Galactose [cytosol_0]
   Genes: fig|6666666.367529.peg.2192

42. Inorganic phosphate transporter, EC 2.A.20.-.-
   Phosphate [cytosol_0] + H+ [cytosol_0] -> Phosphate [extracellular_0] + H+ [extracellular_0]
   Genes: fig|6666666.367529.peg.447 or fig|6666666.367529.peg.337

43. ZN2t4
   Zn2+ [cytosol_0] + H+ [extracellular_0] + K+ [extracellular_0] <-> Zn2+ [extracellular_0] + H+ [cytosol_0] + K+ [cytosol_0]
   Genes: fig|6666666.367529.peg.2300

44. Gly-Try ABC transporters, EC 3.A.1.5.-
   H2O [cytosol_0] + ATP [cytosol_0] + Gly-Tyr [extracellular_0] -> ADP [cytosol_0] + Phosphate [cytosol_0] + H+ [cytosol_0] + Gly-Tyr [cytosol_0]
   Genes: fig|6666666.367529.peg.190 or fig|6666666.367529.peg.505 or fig|6666666.367529.peg.509 or fig|6666666.367529.peg.57

45. sulfate transporting ATPase, EC 3.6.3.25
   H2O [cytosol_0] + ATP [cytosol_0] + Sulfate [extracellular_0] -> ADP [cytosol_0] + Phosphate [cytosol_0] + Sulfate [cytosol_0] + H+ [cytosol_0]
   Genes: fig|6666666.367529.peg.2215 and fig|6666666.367529.peg.2216 and fig|6666666.367529.peg.2217 and (fig|6666666.367529.peg.2213 or fig|6666666.367529.peg.2205)

46. ATP phosphohydrolase ferric ion transporting, EC 3.6.3.30, 7.2.2.e
   H2O [cytosol_0] + ATP [cytosol_0] + fe3 [extracellular_0] -> ADP [cytosol_0] + Phosphate [cytosol_0] + H+ [cytosol_0] + fe3 [cytosol_0]
   Genes: unknown gene

47. Proton sodium antiport
   H+ [cytosol_0] + Na+ [extracellular_0] <-> H+ [extracellular_0] + Na+ [cytosol_0]
   Genes: fig|6666666.367529.peg.787 or fig|6666666.367529.peg.1284 or (fig|6666666.367529.peg.1284 and unknown gene)

48. Tetradecanoate transport via proton symport
   H+ [extracellular_0] + Myristic acid [extracellular_0] <-> H+ [cytosol_0] + Myristic acid [cytosol_0]
   Genes: fig|6666666.367529.peg.1532

49. cobalt transport in/out via permease (no H+)
   Co2+ [cytosol_0] <-> Co2+ [extracellular_0]
   Genes: fig|6666666.367529.peg.2868

50. chlorideion transport out via diffusion
   Cl- [cytosol_0] <-> Cl- [extracellular_0]
   Genes: fig|6666666.367529.peg.1803

51. Mercury (Hg+2) ABC transporter
   H2O [cytosol_0] + ATP [cytosol_0] + Hg2+ [cytosol_0] -> ADP [cytosol_0] + Phosphate [cytosol_0] + H+ [cytosol_0] + Hg2+ [extracellular_0]
   Genes: fig|6666666.367529.peg.2769

52. oligopeptide transporting ATPase, EC 3.6.3.23, 3.A.1.5.-
   H2O [cytosol_0] + ATP [cytosol_0] + Ala-Leu [extracellular_0] -> ADP [cytosol_0] + Phosphate [cytosol_0] + H+ [cytosol_0] + Ala-Leu [cytosol_0]
   Genes: fig|6666666.367529.peg.190 or fig|6666666.367529.peg.505 or fig|6666666.367529.peg.509 or fig|6666666.367529.peg.57

53. oligopeptide transporting ATPase, EC 3.6.3.23
   H2O [cytosol_0] + ATP [cytosol_0] + gly-asp-L [extracellular_0] -> ADP [cytosol_0] + Phosphate [cytosol_0] + H+ [cytosol_0] + gly-asp-L [cytosol_0]
   Genes: fig|6666666.367529.peg.190 or fig|6666666.367529.peg.505 or fig|6666666.367529.peg.509 or fig|6666666.367529.peg.57

54. nitrate transport in via proton symport
   H+ [extracellular_0] + Nitrate [extracellular_0] <-> H+ [cytosol_0] + Nitrate [cytosol_0]
   Genes: fig|6666666.367529.peg.2011

55. cytochrome oxidase bd (menaquinol-8: 2 protons)
   0.5 O2 [cytosol_0] + 2 H+ [cytosol_0] + Menaquinol 8 [cytosol_0] -> H2O [cytosol_0] + 2 H+ [extracellular_0] + Menaquinone 8 [cytosol_0]
   Genes: fig|6666666.367529.peg.1019 or fig|6666666.367529.peg.318 or fig|6666666.367529.peg.1396 or fig|6666666.367529.peg.319 or fig|6666666.367529.peg.2286

56. Dipeptide transport via ABC system (gly-pro-L), EC 3.A.1.5.-
   H2O [cytosol_0] + ATP [cytosol_0] + gly-pro-L [extracellular_0] -> ADP [cytosol_0] + Phosphate [cytosol_0] + H+ [cytosol_0] + gly-pro-L [cytosol_0]
   Genes: fig|6666666.367529.peg.190 or fig|6666666.367529.peg.505 or fig|6666666.367529.peg.509 or fig|6666666.367529.peg.57

57. cytochrome-c oxidase (H+/e- = 2), EC 1.9.3.1
   0.5 O2 [cytosol_0] + 6 H+ [cytosol_0] + 2 Cytochrome c2+ [cytosol_0] <-> H2O [cytosol_0] + 4 H+ [extracellular_0] + 2 Cytochrome c3+ [cytosol_0]
   Genes: fig|6666666.367529.peg.1761 and fig|6666666.367529.peg.1757 and fig|6666666.367529.peg.1758 and unknown gene

58. thiosulfate transport via ABC system, EC 3.6.3.25, 7.3.2.d
   H2O [cytosol_0] + ATP [cytosol_0] + H2S2O3 [extracellular_0] -> ADP [cytosol_0] + Phosphate [cytosol_0] + H+ [cytosol_0] + H2S2O3 [cytosol_0]
   Genes: (fig|6666666.367529.peg.2205 or fig|6666666.367529.peg.2213) or fig|6666666.367529.peg.2217

59. Gly-Leu ABC transporters, EC 3.A.1.5.-
   H2O [cytosol_0] + ATP [cytosol_0] + Gly-Leu [extracellular_0] -> ADP [cytosol_0] + Phosphate [cytosol_0] + H+ [cytosol_0] + Gly-Leu [cytosol_0]
   Genes: fig|6666666.367529.peg.190 or fig|6666666.367529.peg.505 or fig|6666666.367529.peg.509 or fig|6666666.367529.peg.57

60. nonpolar amino acid transporting ATPase, EC 3.6.3.22
   H2O [cytosol_0] + ATP [cytosol_0] + L-Isoleucine [extracellular_0] -> ADP [cytosol_0] + Phosphate [cytosol_0] + H+ [cytosol_0] + L-Isoleucine [cytosol_0]
   Genes: fig|6666666.367529.peg.803 or fig|6666666.367529.peg.806 or fig|6666666.367529.peg.808 or fig|6666666.367529.peg.807

61. O2 transport via diffusion
   O2 [extracellular_0] <-> O2 [cytosol_0]
   Genes: unknown gene

62. Dipeptide transport via ABC system (gly-glu)
   H2O [cytosol_0] + ATP [cytosol_0] + gly-glu-L [extracellular_0] -> ADP [cytosol_0] + Phosphate [cytosol_0] + H+ [cytosol_0] + gly-glu-L [cytosol_0]
   Genes: fig|6666666.367529.peg.190 or fig|6666666.367529.peg.505 or fig|6666666.367529.peg.509 or fig|6666666.367529.peg.57

63. oligopeptide transporting ATPase, EC 3.6.3.23, 3.A.1.5.-
   H2O [cytosol_0] + ATP [cytosol_0] + Ala-Gln [extracellular_0] -> ADP [cytosol_0] + Phosphate [cytosol_0] + H+ [cytosol_0] + Ala-Gln [cytosol_0]
   Genes: fig|6666666.367529.peg.190 or fig|6666666.367529.peg.505 or fig|6666666.367529.peg.509 or fig|6666666.367529.peg.57

64. Dipeptide transport via ABC system (met-ala), EC 3.A.1.5.-
   H2O [cytosol_0] + ATP [cytosol_0] + met-L-ala-L [extracellular_0] -> ADP [cytosol_0] + Phosphate [cytosol_0] + H+ [cytosol_0] + met-L-ala-L [cytosol_0]
   Genes: fig|6666666.367529.peg.190 or fig|6666666.367529.peg.505 or fig|6666666.367529.peg.509 or fig|6666666.367529.peg.57

65. nonpolar amino acid transporting ATPase, EC 3.6.3.22
   H2O [cytosol_0] + ATP [cytosol_0] + L-Valine [extracellular_0] -> ADP [cytosol_0] + Phosphate [cytosol_0] + H+ [cytosol_0] + L-Valine [cytosol_0]
   Genes: fig|6666666.367529.peg.803 or fig|6666666.367529.peg.806 or fig|6666666.367529.peg.808 or fig|6666666.367529.peg.807

66. Dipeptide transport via ABC system (gly-asn), EC 3.A.1.5.-
   H2O [cytosol_0] + ATP [cytosol_0] + gly-asn-L [extracellular_0] -> ADP [cytosol_0] + Phosphate [cytosol_0] + H+ [cytosol_0] + gly-asn-L [cytosol_0]
   Genes: fig|6666666.367529.peg.190 or fig|6666666.367529.peg.505 or fig|6666666.367529.peg.509 or fig|6666666.367529.peg.57

67. Octadecanoate transport via proton symport
   H+ [extracellular_0] + ocdca [extracellular_0] <-> H+ [cytosol_0] + ocdca [cytosol_0]
   Genes: fig|6666666.367529.peg.1532

68. Potassium uptake, EC 1.A.1.-.-
   K+ [extracellular_0] <-> K+ [cytosol_0]
   Genes: fig|6666666.367529.peg.2800 or fig|6666666.367529.peg.1802 or fig|6666666.367529.peg.2117

69. oligopeptide transporting ATPase, EC 3.6.3.23, 3.A.1.5.-
   H2O [cytosol_0] + ATP [cytosol_0] + Ala-His [extracellular_0] -> ADP [cytosol_0] + Phosphate [cytosol_0] + H+ [cytosol_0] + Ala-His [cytosol_0]
   Genes: fig|6666666.367529.peg.190 or fig|6666666.367529.peg.505 or fig|6666666.367529.peg.509 or fig|6666666.367529.peg.57

70. CO2 transporter via diffusion
   CO2 [extracellular_0] <-> CO2 [cytosol_0]
   Genes: unknown gene

71. folate transport via proton simport
   Folate [extracellular_0] + H+ [extracellular_0] -> H+ [cytosol_0] + Folate [cytosol_0]
   Genes: unknown gene

72. ADNt2r
   H+ [extracellular_0] + Adenosine [extracellular_0] -> H+ [cytosol_0] + Adenosine [cytosol_0]
   Genes: unknown gene

73. M-diaminopimelic acid ABC transport, EC 7.4.2.-
   ATP [cytosol_0] + H2O [cytosol_0] + meso-2,6-Diaminopimelate [extracellular_0] -> H+ [cytosol_0] + Phosphate [cytosol_0] + ADP [cytosol_0] + meso-2,6-Diaminopimelate [cytosol_0]
   Genes: unknown gene

74. Heme transport via ABC system
   Heme [extracellular_0] + ATP [cytosol_0] + H2O [cytosol_0] -> H+ [cytosol_0] + Phosphate [cytosol_0] + ADP [cytosol_0] + Heme [cytosol_0]
   Genes: unknown gene

75. spermidine transport via ABC system, EC 3.6.3.31
   H2O [cytosol_0] + ATP [cytosol_0] + Spermidine [extracellular_0] -> H+ [cytosol_0] + Spermidine [cytosol_0] + ADP [cytosol_0] + Phosphate [cytosol_0]
   Genes: unknown gene

76. Trimetaphosphate transport in via proton symport
   H+ [extracellular_0] + Thiamine phosphate [extracellular_0] -> H+ [cytosol_0] + Thiamine phosphate [cytosol_0]
   Genes: unknown gene

77. Dephospho-CoA transporter
   2 H+ [extracellular_0] + Dephospho-CoA [extracellular_0] -> 2 H+ [cytosol_0] + Dephospho-CoA [cytosol_0]
   Genes: unknown gene

78. Nucleoside transport (GTP)
   GTP [extracellular_0] -> GTP [cytosol_0]
   Genes: unknown gene

79. Menaquinone transport
   Menaquinone 7 [extracellular_0] -> Menaquinone 7 [cytosol_0]
   Genes: unknown gene

80. manganese transport in via proton symport, EC 2.A.55.-.-
   H+ [extracellular_0] + Mn2+ [extracellular_0] -> Mn2+ [cytosol_0] + H+ [cytosol_0]
   Genes: unknown gene

81. Copper transport via ABC system
   H2O [cytosol_0] + ATP [cytosol_0] + Cu2+ [extracellular_0] -> ADP [cytosol_0] + Phosphate [cytosol_0] + Cu2+ [cytosol_0] + H+ [cytosol_0]
   Genes: fig|6666666.367529.peg.2769 or fig|6666666.367529.peg.361

82. Copper transporting ATPase, EC 3.6.3.-, 3.6.3.4, 3.A.3.-.-
   H2O [cytosol_0] + ATP [cytosol_0] + Cu2+ [cytosol_0] -> ADP [cytosol_0] + Phosphate [cytosol_0] + Cu2+ [extracellular_0] + H+ [cytosol_0]
   Genes: fig|6666666.367529.peg.361 or fig|6666666.367529.peg.2769

83. Mg2 plus importing ATPase, EC 3.6.3.2, 7.2.2.m
   H2O [cytosol_0] + ATP [cytosol_0] + Mg [extracellular_0] -> ADP [cytosol_0] + Phosphate [cytosol_0] + H+ [cytosol_0] + Mg [cytosol_0]
   Genes: unknown gene

84. magnesium transport in/out via permease (no H+), EC 1.A.35.-.-
   Mg [cytosol_0] <-> Mg [extracellular_0]
   Genes: fig|6666666.367529.peg.2868

Genes: fig|6666666.367529.peg.2011, fig|6666666.367529.peg.318, fig|6666666.367529.peg.2769, fig|6666666.367529.peg.190, fig|6666666.367529.peg.505, fig|6666666.367529.peg.509, fig|6666666.367529.peg.57, fig|6666666.367529.peg.447, fig|6666666.367529.peg.337, fig|6666666.367529.peg.1210, fig|6666666.367529.peg.1314, fig|6666666.367529.peg.2431, fig|6666666.367529.peg.2679, fig|6666666.367529.peg.1774, fig|6666666.367529.peg.361, fig|6666666.367529.peg.803, fig|6666666.367529.peg.806, fig|6666666.367529.peg.808, fig|6666666.367529.peg.807, fig|6666666.367529.peg.1984, fig|6666666.367529.peg.1169, fig|6666666.367529.peg.618, fig|6666666.367529.peg.451, fig|6666666.367529.peg.449, fig|6666666.367529.peg.450, fig|6666666.367529.peg.448, fig|6666666.367529.peg.319, fig|6666666.367529.peg.2286, fig|6666666.367529.peg.1019, fig|6666666.367529.peg.1396, fig|6666666.367529.peg.1532, fig|6666666.367529.peg.474, fig|6666666.367529.peg.475, fig|6666666.367529.peg.485, fig|6666666.367529.peg.478, fig|6666666.367529.peg.484, fig|6666666.367529.peg.483, fig|6666666.367529.peg.482, fig|6666666.367529.peg.480, fig|6666666.367529.peg.473, fig|6666666.367529.peg.477, fig|6666666.367529.peg.481, fig|6666666.367529.peg.479, fig|6666666.367529.peg.486, fig|6666666.367529.peg.476, fig|6666666.367529.peg.2192, fig|6666666.367529.peg.2300, fig|6666666.367529.peg.2215, fig|6666666.367529.peg.2216, fig|6666666.367529.peg.2217, fig|6666666.367529.peg.2213, fig|6666666.367529.peg.2205, fig|6666666.367529.peg.787, fig|6666666.367529.peg.1284, fig|6666666.367529.peg.2009, fig|6666666.367529.peg.2868, fig|6666666.367529.peg.1803, fig|6666666.367529.peg.1761, fig|6666666.367529.peg.1757, fig|6666666.367529.peg.1758, fig|6666666.367529.peg.2800, fig|6666666.367529.peg.1802, fig|6666666.367529.peg.2117